AMP biosynthesis via salvage pathway in Eumeta japonica

Class: Purine metabolism. Proteins placed by automatic annotation (unreviewed entries).

Sub-pathway: AMP from adenine
Step 1 of 1: adenine phosphoribosyltransferase (EC 2.4.2.7). Genes: Aprt (EVAR_25960_1, A0A4C1V1F1)
  AMP + diphosphate = 5-phospho-alpha-D-ribose 1-diphosphate + adenine [RHEA:16609]

Sub-pathway: AMP from adenosine
Step 1 of 1: adenosine kinase (EC 2.7.1.20). Genes: ADK (EVAR_69496_1, A0A4C1SKW2), ADK (EVAR_40868_1, A0A4C1X8K2)
  adenosine + ATP = AMP + ADP + H(+) [RHEA:20824]
